Respiration in Phascolarctobacterium faecium DSM 14760
Subsystem of AGORA2 Phascolarctobacterium faecium DSM 14760, a genome-scale metabolic model of Phascolarctobacterium faecium DSM 14760, version 2.01. It holds 7 reactions and 1 gene.
Reactions are grouped by the subsystem they have in other AGORA2 strains.

- ADP [cytoplasm] + 4 H+ [periplasm] + phosphate [cytoplasm] => ATP [cytoplasm] + H2O [cytoplasm] + 3 H+ [cytoplasm]. ATP synthase (four protons for one ATP), periplasmatic, no gene assigned.
- Hydrogen [cytoplasm] + 2 H+ [cytoplasm] + Ubiquinone-8 [cytoplasm] => 2 H+ [periplasm] + Ubiquinol-8 [cytoplasm]. hydrogenase (ubiquinone-8: 2 protons), periplasmatic, no gene assigned.
- H+ + Menaquinone 8 + NADH => Menaquinol 8 + NAD+ in the cytoplasm. NADH dehydrogenase (menaquinone-8 & 0 protons) (EC 1.6.5.3), encoded by C8D73_RS11010.
- H+ + NADH + Ubiquinone-8 => NAD+ + Ubiquinol-8 in the cytoplasm. NADH dehydrogenase (ubiquinone-8 ) (EC 1.6.5.3), encoded by C8D73_RS11010.
- 4.5 H+ [cytoplasm] + NADH [cytoplasm] + Ubiquinone-8 [cytoplasm] => 3.5 H+ [periplasm] + NAD+ [cytoplasm] + Ubiquinol-8 [cytoplasm]. NADH dehydrogenase (ubiquinone-8 & 3.5 protons), periplasmatic, no gene assigned.
- 2-Demethylmenaquinone 8 + H+ + NADH => 2-Demethylmenaquinol 8 + NAD+ in the cytoplasm. NADH dehydrogenase (demethylmenaquinone-8 & 0 protons) (EC 1.6.5.3), encoded by C8D73_RS11010.
- 2 H+ [cytoplasm] + Nitrate [cytoplasm] + Ubiquinol-8 [cytoplasm] => H2O [cytoplasm] + 2 H+ [periplasm] + Nitrite [cytoplasm] + Ubiquinone-8 [cytoplasm]. Nitrate reductase (Ubiquinol-8), periplasmatic, no gene assigned.